Organism: Pipistrellus kuhlii. Proteins placed by automatic annotation (unreviewed entries).

Member: ribonucleoside-diphosphate reductase (EC 1.17.4.1). Genes: mPipKuh1_015211 (A0A7J7X1Q1)
  a 2'-deoxyribonucleoside 5'-diphosphate + [thioredoxin]-disulfide + H2O = a ribonucleoside 5'-diphosphate + [thioredoxin]-dithiol [RHEA:23252]

Pathway: DNA replication (genetic information processing) in Pipistrellus kuhlii.
